# Purine metabolism - Pseudomonas wadenswilerensis B21-022
KEGG pathway pwd00230
Organism: Pseudomonas wadenswilerensis B21-022
Derived from the reference map by orthology, which does not show that the pathway is active here.
Only part of this genome's gene assignments is listed here.
Class: Metabolism > Nucleotide metabolism

Guanine ribonucleotide degradation, GMP => Urate (module M00959, partly present)
Step 1: GMP => Guanosine. GMP + H2O <=> Guanosine + Orthophosphate (R01227, EC 3.1.3.5). Catalysed by 5'/3'-nucleotidase: surE (LOY45_05895).
Step 2: Guanosine <=> Guanine. Reaction R02147.
Step 3: Guanine => Xanthine. Guanine + H2O <=> Xanthine + Ammonia (R01676, EC 3.5.4.3). Catalysed by guanine deaminase: guaD (LOY45_08075).
Step 4: Xanthine => Urate. Reaction R02103 or R02107.

Further reactions
  5'-Phosphoribosyl-N-formylglycinamide => 2-(Formamido)-N1-(5'-phosphoribosyl)acetamidine. ATP + 5'-Phosphoribosyl-N-formylglycinamide + L-Glutamine + H2O <=> ADP + Orthophosphate + 2-(Formamido)-N1-(5'-phosphoribosyl)acetamidine + L-Glutamate (R04463, EC 6.3.5.3). Catalysed by phosphoribosylformylglycinamidine synthase: purL (LOY45_05190).
  2-(Formamido)-N1-(5'-phosphoribosyl)acetamidine => Aminoimidazole ribotide. ATP + 2-(Formamido)-N1-(5'-phosphoribosyl)acetamidine <=> ADP + Orthophosphate + Aminoimidazole ribotide (R04208, EC 6.3.3.1). Catalysed by phosphoribosylformylglycinamidine cyclo-ligase: purM (LOY45_20100).
  IMP => Inosine. IMP + H2O <=> Inosine + Orthophosphate (R01126, EC 3.1.3.5). Catalysed by 5'/3'-nucleotidase: surE.
  AMP => Adenosine. AMP + H2O <=> Adenosine + Orthophosphate (R00183, EC 3.1.3.5). Catalysed by 5'/3'-nucleotidase: surE.
  (S)-Allantoin <=> Allantoate. (S)-Allantoin + H2O <=> Allantoate (R02425, EC 3.5.2.5). Catalysed by allantoinase: puuE (LOY45_08050).
  Xanthosine 5'-phosphate => GMP. ATP + Xanthosine 5'-phosphate + Ammonia <=> AMP + Diphosphate + GMP (R01230, EC 6.3.5.2). Catalysed by GMP synthase (glutamine-hydrolysing): guaA (LOY45_05160).
  Xanthosine 5'-phosphate => GMP. ATP + Xanthosine 5'-phosphate + L-Glutamine + H2O <=> AMP + Diphosphate + GMP + L-Glutamate (R01231, EC 6.3.5.2). Catalysed by GMP synthase (glutamine-hydrolysing): guaA.
  dAMP <=> Deoxyadenosine. dAMP + H2O <=> Deoxyadenosine + Orthophosphate (R02088, EC 3.1.3.5). Catalysed by 5'/3'-nucleotidase: surE.
  Xanthosine 5'-phosphate => Xanthosine. Xanthosine 5'-phosphate + H2O <=> Xanthosine + Orthophosphate (R02719, EC 3.1.3.5). Catalysed by 5'/3'-nucleotidase: surE.
  Urea => HCO3- + Ammonia. Urea + 2 H2O <=> HCO3- + 2 Ammonia (R13420, EC 3.5.1.5). Catalysed by urease subunit alpha: ureC (LOY45_14535).
  ATP => AMP. ATP + H2O <=> AMP + Diphosphate (R00087, EC 3.6.1.9). Catalysed by nucleoside triphosphate diphosphatase: mazG (LOY45_20125).
  dGMP <=> Deoxyguanosine. dGMP + H2O <=> Deoxyguanosine + Orthophosphate (R01968, EC 3.1.3.5). Catalysed by 5'/3'-nucleotidase: surE.
  GTP => GMP. GTP + H2O <=> GMP + Diphosphate (R00426, EC 3.6.1.9). Catalysed by nucleoside triphosphate diphosphatase: mazG.
  ITP => IMP. ITP + H2O <=> IMP + Diphosphate (R00720, EC 3.6.1.66, 3.6.1.8). Catalysed by nucleoside triphosphate diphosphatase: mazG.
  alpha-D-Ribose 1-phosphate <=> D-Ribose 5-phosphate (R01057, EC 5.4.2.2). Catalysed by phosphoglucomutase: pgm (LOY45_12255).
  3'-AMP => Adenosine. 3'-AMP + H2O <=> Adenosine + Orthophosphate (R01562, EC 3.1.3.6). Catalysed by 5'/3'-nucleotidase: surE.
  Guanosine 3'-phosphate => Guanosine. Guanosine 3'-phosphate + H2O <=> Guanosine + Orthophosphate (R02148, EC 3.1.3.6). Catalysed by 5'/3'-nucleotidase: surE.
  Sulfate => Adenylyl sulfate. ATP + Sulfate <=> Diphosphate + Adenylyl sulfate (R00529, EC 2.7.7.4). Catalysed by sulfate adenylyltransferase subunit 2: cysD (LOY45_09935), cysD (LOY45_21985).

Modules complete in this genome
  De novo purine biosynthesis, PRPP + glutamine => IMP (M00048)
